Organism: Litorivicinus lipolyticus. Proteins placed by automatic annotation (unreviewed entries).

Sub-pathway: 2-oxobutanoate from L-threonine
Step 1 of 1: threonine ammonia-lyase (EC 4.3.1.19). Genes: ilvA (GH975_01440, A0A5Q2QBA3)
  L-threonine = 2-oxobutanoate + NH4(+) [RHEA:22108]

Sub-pathway: L-isoleucine from 2-oxobutanoate
Step 1 of 4: acetolactate synthase (EC 2.2.1.6). Genes: GH975_10045 (A0A5Q2Q9G1), ilvN (GH975_10040, A0A5Q2QFX6)
  2 pyruvate + H(+) = (2S)-2-acetolactate + CO2 [RHEA:25249]
Step 2 of 4: ketol-acid reductoisomerase (NADP(+)) (EC 1.1.1.86); ketol-acid reductoisomerase [NAD(P)(+)] (EC 1.1.1.383). Genes: ilvC (GH975_10035, A0A5Q2QFT7)
  (2R)-2,3-dihydroxy-3-methylbutanoate + NADP(+) = (2S)-2-acetolactate + NADPH + H(+) [RHEA:22068]
  (2R,3R)-2,3-dihydroxy-3-methylpentanoate + NADP(+) = (S)-2-ethyl-2-hydroxy-3-oxobutanoate + NADPH + H(+) [RHEA:13493]
Step 3 of 4: dihydroxy-acid dehydratase (EC 4.2.1.9). Genes: ilvD (GH975_00435, A0A5Q2QA70)
  (2R,3R)-2,3-dihydroxy-3-methylpentanoate = (S)-3-methyl-2-oxopentanoate + H2O [RHEA:27694]
  (2R)-2,3-dihydroxy-3-methylbutanoate = 3-methyl-2-oxobutanoate + H2O [RHEA:24809]
Step 4 of 4: branched-chain-amino-acid transaminase (EC 2.6.1.42). Genes: ilvE (GH975_00405, A0A5Q2QAL6)
  L-leucine + 2-oxoglutarate = 4-methyl-2-oxopentanoate + L-glutamate [RHEA:18321]
  L-valine + 2-oxoglutarate = 3-methyl-2-oxobutanoate + L-glutamate [RHEA:24813]
  L-isoleucine + 2-oxoglutarate = (S)-3-methyl-2-oxopentanoate + L-glutamate [RHEA:24801]

Pathway: L-isoleucine biosynthesis (amino-acid biosynthesis) in Litorivicinus lipolyticus.
